# Viral life cycle - HIV-1 - Streptomyces fodineus
KEGG pathway spun03250
Organism: Streptomyces fodineus (Prokaryotes > Bacteria > Actinomycetota > Streptomyces)
Genes are placed on KEGG's reference pathway by orthology. The organism may not use every step.
Class: Genetic Information Processing > Information processing in viruses

## Genes
* BFF78_21115: cyclophilin [K03767; EC 5.2.1.8]
